Gluconeogenesis in Fervidicola ferrireducens

Class: Carbohydrate biosynthesis. Proteins placed by automatic annotation (unreviewed entries).

Member: fructose-bisphosphatase (EC 3.1.3.11); fructose-bisphosphate aldolase (EC 4.1.2.13). Genes: fbp (AN618_04900, A0A140LCZ8)
  beta-D-fructose 1,6-bisphosphate + H2O = beta-D-fructose 6-phosphate + phosphate [RHEA:11064]
  beta-D-fructose 1,6-bisphosphate = D-glyceraldehyde 3-phosphate + dihydroxyacetone phosphate [RHEA:14729]
Member: triose-phosphate isomerase (EC 5.3.1.1). Genes: tpiA (AN618_15440, A0A140L7X6)
  D-glyceraldehyde 3-phosphate = dihydroxyacetone phosphate [RHEA:18585]
Member: phosphoenolpyruvate carboxykinase (ATP) (EC 4.1.1.49). Genes: pckA (AN618_19620, A0A140L3W4)
  oxaloacetate + ATP = phosphoenolpyruvate + ADP + CO2 [RHEA:18617]
Member: L-serine ammonia-lyase (EC 4.3.1.17). Genes: sdhB (AN618_20090, A0A140L3R6)
  L-serine = pyruvate + NH4(+) [RHEA:19169]
